Pathway: Caprolactam degradation - Runella rosea
KEGG pathway run00930
Organism: Runella rosea (Prokaryotes > Bacteria > Bacteroidota > Runella)
Genes are placed on KEGG's reference pathway by orthology. The organism may not use every step.
Class: Metabolism > Xenobiotics biodegradation and metabolism

[Reactions]
epsilon-Caprolactone => 6-Hydroxyhexanoic acid. epsilon-Caprolactone + H2O <=> 6-Hydroxyhexanoic acid (R03751, EC 3.1.1.17). Catalysed by gluconolactonase: DR864_00720, DR864_09260, DR864_22395, DR864_23075, DR864_24485, DR864_25980.
5-Carboxy-2-pentenoyl-CoA => (3S)-3-Hydroxyadipyl-CoA. 5-Carboxy-2-pentenoyl-CoA + H2O <=> (3S)-3-Hydroxyadipyl-CoA (R06942, EC 4.2.1.17). Catalysed by 3-hydroxyacyl-CoA dehydrogenase / enoyl-CoA hydratase / 3-hydroxybutyryl-CoA epimerase: DR864_26120.
(3S)-3-Hydroxyadipyl-CoA => 3-Oxoadipyl-CoA. (3S)-3-Hydroxyadipyl-CoA + NAD+ <=> 3-Oxoadipyl-CoA + NADH + H+ (R06941, EC 1.1.1.35). Catalysed by 3-hydroxyacyl-CoA dehydrogenase / enoyl-CoA hydratase / 3-hydroxybutyryl-CoA epimerase: DR864_26120.
Cyclohexane => Cyclohexanol. Cyclohexane + Oxygen + NADH + H+ <=> Cyclohexanol + NAD+ + H2O (R06945, EC 1.14.15.3). Catalysed by alkane 1-monooxygenase: DR864_15815.
